EMBL GEMs Proteiniborus ethanoligenes DSM 21650: Amino acids and related molecules
Organism: Proteiniborus ethanoligenes DSM 21650
8 reactions and 5 genes.
The model file names no subsystems; reactions are grouped by the subsystem or pathway that their identifiers have in BiGG, VMH, KEGG or MetaCyc, so a group may be only a fragment of its pathway.

1. Acetylornithine deacetylase (ACODA_1), EC 3.5.1.14, 3.5.1.16
   N2-Acetyl-L-ornithine + H2O => Acetate + L Ornithine  (cytosol)

2. Ornithine carbamoyltransferase (OCBT_1), EC 2.1.3.3
   Carbamoyl phosphate + L Ornithine <=> L-Citrulline + H+ + Phosphate  (cytosol)

3. Ornithine transacetylase (ORNTAC_1), EC 2.3.1.35
   N2-Acetyl-L-ornithine + L-Glutamate <=> N-Acetyl-L-glutamate + L Ornithine  (cytosol)

4. D alanyl aminopeptidase (DAAOP), EC 3.4.13.22
   D-Alanyl-D-alanine + H2O => 2 D-Alanine  (extracellular space)
   Genes: WP_091727819.1

5. Dihydroxy acid dehydratase  2 3 dihydroxy 3 methylpentanoate (DHAD3)
   (R)-2,3-Dihydroxy-3-methylpentanoate => H2O + R 2 Oxo 3 methylpentanoate  (cytosol)
   Genes: WP_091729762.1

6. Isoleucine dehydrogenase (ILEDHr), EC 1.4.1.20, 1.4.1.9
   H2O + L-Isoleucine + NAD+ <=> H+ + NADH + Ammonium + R 2 Oxo 3 methylpentanoate  (cytosol)
   Genes: WP_091729124.1

7. Imidazolonepropionase (IZPN_1), EC 3.5.2, 3.5.2.7
   H2O + 4-Imidazolone-5-propanoate => N-Formimidoyl-L-glutamate  (cytosol)
   Genes: WP_091726611.1

8. Tryptophanase  L cysteine (TRPAS1), EC 4.4.1.1, 4.4.1.28, 4.4.1.8
   L-Cysteine + H2O => H+ + Hydrogen sulfide + Ammonium + Pyruvate  (cytosol)
   Genes: WP_091731810.1